# alpha-Linolenic acid metabolism - Tenacibaculum mesophilum
KEGG pathway tmp00592
Organism: Tenacibaculum mesophilum (Prokaryotes > Bacteria > Bacteroidota > Tenacibaculum)
Derived from the reference map by orthology, which does not show that the pathway is active here.
Only part of this genome's gene assignments is listed here.
Class: Metabolism > Lipid metabolism

[Reactions]
- 3-Oxo-OPC8-CoA => OPC6-CoA. OPC6-CoA + Acetyl-CoA <=> CoA + 3-Oxo-OPC8-CoA (R07891, EC 2.3.1.16). Catalysed by acetyl-CoA acyltransferase: F9Y86_04175.
- 3-Oxo-OPC6-CoA => OPC4-CoA. OPC4-CoA + Acetyl-CoA <=> CoA + 3-Oxo-OPC6-CoA (R07895, EC 2.3.1.16). Catalysed by acetyl-CoA acyltransferase: F9Y86_04175.
- 3-Oxo-OPC4-CoA => (+)-7-Isojasmonic acid CoA. (+)-7-Isojasmonic acid CoA + Acetyl-CoA <=> CoA + 3-Oxo-OPC4-CoA (R07899, EC 2.3.1.16). Catalysed by acetyl-CoA acyltransferase: F9Y86_04175.
